MapMan bin: Photosynthesis > photophosphorylation > chlororespiration > NADH dehydrogenase-like (NDH) complex > subcomplex A > component NdhI
Species: Brassica oleracea
Database: MapMan bin assignment (PLAZA 5.0)
Identifier: 1.1.8.1.2.2
Parent bin: Photosynthesis > photophosphorylation > chlororespiration > NADH dehydrogenase-like (NDH) complex > subcomplex A

Genes assigned to this bin (10):
- BolC2t10613H
- BolSC29t60508H
- BolSC29t60548H
- BolSC35t60690H
- BolSC35t60706H
- BolSC44t60824H
- BolSC45t60907H
- BolSC46t60956H
- BolSC47t61063H
- BolSC49t61145H
